FAD biosynthesis in Plesiocystis pacifica SIR-1

Class: Cofactor biosynthesis. Proteins placed by automatic annotation (unreviewed entries).

Sub-pathway: FAD from FMN
Step 1 of 1: FAD synthase (EC 2.7.7.2); riboflavin kinase (EC 2.7.1.26). Genes: PPSIR1_39955 (A6FYC1)
  FMN + ATP + H(+) = FAD + diphosphate [RHEA:17237]
  riboflavin + ATP = FMN + ADP + H(+) [RHEA:14357]
